Organism: Homo sapiens

Components:
- RALA (Ras-related protein Ral-A, UniProt P11233)
- CYBRD1 (Plasma membrane ascorbate-dependent reductase CYBRD1, UniProt Q53TN4)

hu.MAP: huMAP3_06790.1
Evidence: machine learning method evidence used in automatic assertion (ECO:0008004)

Complex: Predicted complex CYBRD1-RALA
Complex Portal accession: CPX-12414